MapMan bin: Solute transport > channels > anion channel (SLAC)
Species: Dioscorea dumetorum
Database: MapMan bin assignment (PLAZA 5.0)
Identifier: 24.3.10
Parent bin: Solute transport > channels

Genes assigned to this bin (7):
DDU205G0053, DDU231G0023, DDU273G0181, DDU314G0061, DDU512G0182, DDU512G0336, DDU556G0240
